# Novobiocin biosynthesis - Segatella baroniae
KEGG pathway sbao00401
Organism: Segatella baroniae (Prokaryotes > Bacteria > Bacteroidota > Segatella)
Projected from a reference pathway through KEGG orthologs, so not all of it need apply to this organism.
Only part of this genome's gene assignments is listed here.
Class: Metabolism > Biosynthesis of other secondary metabolites

Reactions
  L-Tyrosine <=> 3-(4-Hydroxyphenyl)pyruvate. L-Tyrosine + 2-Oxoglutarate <=> 3-(4-Hydroxyphenyl)pyruvate + L-Glutamate (R00734, EC 2.6.1.1). Catalysed by aspartate aminotransferase: L6469_04865, L6469_07745.
